One subsystem of EMBL GEMs Nonomuraea pusilla DSM 43357, a genome-scale metabolic model of Nonomuraea pusilla DSM 43357: 6 reactions and 3 genes.
The model file names no subsystems; reactions are grouped by the subsystem or pathway that their identifiers have in BiGG, VMH, KEGG or MetaCyc, so a group may be only a fragment of its pathway.

1. Lysine oxygenase, EC 1.13.12.2
   L-Lysine + O2 => CO2 + H+ + H2O + 5-Aminopentanamide  (cytosol)

2. APENTAMAH, EC 3.5.1.30
   H2O + 5-Aminopentanamide => 5-Aminopentanoate + Ammonia  (cytosol)

3. 5-aminopentanoate:2-oxoglutarate aminotransferase, EC 2.6.1.48
   2-Oxoglutarate + 5-Aminopentanoate <=> L-Glutamate + 5-Oxopentanoate  (cytosol)

4. Glutarate-semialdehyde:NAD+ oxidoreductase, EC 1.2.1.20
   H2O + Nicotinamide adenine dinucleotide + 5-Oxopentanoate => 2 H+ + Nicotinamide adenine dinucleotide - reduced + Glutarate  (cytosol)
   Genes: WP_020542378.1 or WP_055503684.1

5. Glutaryl-CoA synthetase, EC 6.2.1.6
   ATP + Coenzyme A + Glutarate => ADP + Phosphate + Glutaryl-CoA  (cytosol)

6. Glutaryl-CoA dehydrogenase (citosol), EC 1.3.99.7
   Flavin adenine dinucleotide oxidized + H+ + Glutaryl-CoA => Crotonoyl-CoA + CO2 + Flavin adenine dinucleotide reduced  (cytosol)
   Genes: WP_091105990.1

Subsystem: Lysine metabolism